Organism: Oryza brachyantha
Source: MapMan bin assignment (PLAZA 5.0)

Genes assigned to this bin (1):
- OB04G23000

MapMan bin: Cell wall organisation > sporopollenin > biosynthesis > transcriptional key regulator (MS188)
Identifier: 21.8.1.2
Parent bin: Cell wall organisation > sporopollenin > biosynthesis
